Target: KRT38
Organism: Homo sapiens
Evidence: text mining, prediction, high-throughput screens or automatic expansion of pathway diagrams; not curated as such by hand
Identifier: O76015
Protein name: Keratin, type I cuticular Ha8

Text-mined or predicted regulation:
1. Transcription factors without a cited paper, each regulates transcription of KRT38: CEBPA [PAZAR, DoRothEA confidence D]